# Two-component system - Oceanithermus profundus
KEGG pathway opr02020
Organism: Oceanithermus profundus (Prokaryotes > Bacteria > Deinococcota > Oceanithermus)
Genes are placed on KEGG's reference pathway by orthology. The organism may not use every step.
Class: Environmental Information Processing > Signal transduction

Interactions and regulation (reference wiring, genes placed by orthology):
- Ocepr_1436 [uhpB] activates Ocepr_1004 [uhpA] by phosphorylation.
- Ocepr_0722 [liaR] induces expression of Ocepr_0722 [liaR].

Genes:
- Ocepr_1835: phosphate ABC transporter substrate-binding protein, PhoT family [K02040]
- Ocepr_1308: peptidase S1 and S6 chymotrypsin/Hap [K04771; EC 3.4.21.107]
- Ocepr_1908: two component transcriptional regulator, winged helix family [K07667]
- Ocepr_0059: protein of unknown function DUF112 transmembrane [K07793]
- Ocepr_0060: putative tricarboxylic transport membrane protein [K07794]
- Ocepr_0061: hypothetical protein [K07795]
- Ocepr_0001: chromosomal replication initiator protein DnaA [K02313]
- Ocepr_1163: malic protein NAD-binding protein [K00027; EC 1.1.1.38]
- Ocepr_1079: ABC transporter related protein [K09697; EC 7.2.2.4]
- Ocepr_1080: ABC-2 type transporter [K09696]
- Ocepr_1421: nitrate oxidoreductase alpha subunit [K00370; EC 1.7.5.1, 1.7.99.-]
- Ocepr_1422: respiratory nitrate reductase beta subunit [K00371; EC 1.7.5.1, 1.7.99.-]
- Ocepr_1424: respiratory nitrate reductase gamma subunit [K00374; EC 1.7.5.1, 1.7.99.-]
- Ocepr_1423: nitrate reductase molybdenum cofactor assembly chaperone [K00373]
- Ocepr_1436: putative signal transduction histidine kinase [K07675; EC 2.7.13.3]
- Ocepr_1004: two component transcriptional regulator, LuxR family [K07686]
- Ocepr_0014: fatty acid desaturase [K10255; EC 1.14.19.23, 1.14.19.45]
- Ocepr_0722: two component transcriptional regulator, LuxR family [K11618]
- Ocepr_0885: L-glutamine synthetase [K01915; EC 6.3.1.2]
- Ocepr_1976: L-glutamine synthetase [K01915; EC 6.3.1.2]
- Ocepr_0905: acetyl-CoA acetyltransferase [K00626; EC 2.3.1.9]
- Ocepr_1714: hypothetical protein [K02650]
- Ocepr_2072: hypothetical protein [K02650]
- Ocepr_2355: hypothetical protein [K02650]
- Ocepr_0225: TRAP dicarboxylate transporter, DctP subunit [K11688]
- Ocepr_1110: Extracellular solute-binding protein, family 7 [K11688]
- Ocepr_1865: Extracellular solute-binding protein, family 7 [K11688]
- Ocepr_0226: Tripartite ATP-independent periplasmic transporter DctQ component [K11689]
- Ocepr_1109: Tripartite ATP-independent periplasmic transporter DctQ component [K11689]
- Ocepr_1867: Tripartite ATP-independent periplasmic transporter DctQ component [K11689]
- Ocepr_0227: TRAP dicarboxylate transporter, DctM subunit [K11690]
- Ocepr_1108: TRAP dicarboxylate transporter, DctM subunit [K11690]
- Ocepr_1866: TRAP dicarboxylate transporter, DctM subunit [K11690]
- Ocepr_0316: transcriptional regulator, Crp/Fnr family [K10914]
- Ocepr_0782: transcriptional regulator, Crp/Fnr family [K10914]
- Ocepr_0789: transcriptional regulator, Crp/Fnr family [K10914]
- Ocepr_0888: transcriptional regulator, Crp/Fnr family [K10914]
- Ocepr_2058: protein tyrosine phosphatase [K25307; EC 3.1.3.48]
- Ocepr_0715: UDP-N-Acetylglucosamine 2-epimerase [K01791; EC 5.1.3.14]
- Ocepr_1242: two component transcriptional regulator, LuxR family
